Organism: Caryophanon latum. Proteins placed by automatic annotation (unreviewed entries).

Member: pyruvate, water dikinase (EC 2.7.9.2). Genes: A6K76_06425 (A0A1C0YZB6)
  pyruvate + ATP + H2O = phosphoenolpyruvate + AMP + phosphate + 2 H(+) [RHEA:11364]
Member: glucose-6-phosphate isomerase (EC 5.3.1.9). Genes: pgi (A6K76_14070, A0A1C0YIQ2)
  alpha-D-glucose 6-phosphate = beta-D-fructose 6-phosphate [RHEA:11816]
Member: triose-phosphate isomerase (EC 5.3.1.1). Genes: tpiA (A6K76_08365, A0A1C0YWV0)
  D-glyceraldehyde 3-phosphate = dihydroxyacetone phosphate [RHEA:18585]
Member: phosphoenolpyruvate carboxykinase (ATP) (EC 4.1.1.49). Genes: pckA (A6K76_05830, A0A1C0Z0J2)
  oxaloacetate + ATP = phosphoenolpyruvate + ADP + CO2 [RHEA:18617]
Member: L-serine ammonia-lyase (EC 4.3.1.17). Genes: A6K76_08945 (A0A1C0YWH1)
  L-serine = pyruvate + NH4(+) [RHEA:19169]

Pathway: gluconeogenesis (carbohydrate biosynthesis) in Caryophanon latum.
